Organism: Candidatus Desulforudis audaxviator MP104C, genome GCF_000018425.1 (Clostridia); 14 of 27 orthologous groups of one pathway present.

- FimT, Type IV pilus assembly protein FimT or FimU (COG4970): DAUD_RS04885 (WP_012302069.1, 173 aa), DAUD_RS05000 (WP_012302092.1, 159 aa)
- GspD, Type II/type III secretion systems/type IV pilus secretin GspD/PulD/PilQ/YscC/InvG/EscC/HrcC,GspD/ SctC family (COG1450): DAUD_RS04855 (WP_012302063.1, 415 aa)
- GspE, Type II secretion system/type IV pilus assembly ATPase GspE/PulE/PilB (COG2804): DAUD_RS04820 (WP_012302055.1, 561 aa), DAUD_RS04870 (WP_012302066.1, 561 aa), DAUD_RS04985 (WP_012302089.1, 564 aa)
- GspF, Type II secretion system/type IV pilus membrane platform protein GspF/PulF/PilC (COG1459): DAUD_RS04800 (WP_012302051.1, 402 aa), DAUD_RS04880 (WP_012302068.1, 417 aa), DAUD_RS04990 (WP_166485121.1, 343 aa)
- GspL, Type II secretion system/type IV pilus alignment protein GspL/PulL/PilM (COG4972): DAUD_RS04805 (WP_012302052.1, 345 aa), DAUD_RS04905 (WP_012302073.1, 374 aa), DAUD_RS05020 (WP_166485123.1, 341 aa)
- GspM, Type II secretion system/type IV pilus alignment protein GspM/PulM/PilN (COG3166): DAUD_RS04810 (WP_012302053.1, 200 aa), DAUD_RS04910 (WP_012302074.1, 221 aa), DAUD_RS05025 (WP_012302097.1, 196 aa)
- GspO, Type II secretion system/type IV prepilin peptidase GspO/PulO/PilD (COG1989): DAUD_RS04865 (WP_166485120.1, 250 aa)
- GspO, Type II secretion system/type IV prepilin peptidase GspO/PulO/PilD (COG2165): DAUD_RS04890 (WP_012302070.1, 147 aa), DAUD_RS05005 (WP_012302093.1, 123 aa)
- PilO, Type II secretion system/type IV pilus alignment protein PilO (COG3167): DAUD_RS04815 (WP_012302054.1, 192 aa), DAUD_RS04915 (WP_012302075.1, 302 aa), DAUD_RS05030 (WP_012302098.1, 233 aa)
- PilA, Type IV pilus major pilin PilA (COG4969): DAUD_RS04995 (WP_012302091.1, 184 aa)
- PilE, Type IV pilus minor pilin/pseudopilin PilE (COG4968): DAUD_RS12935 (WP_012302056.1, 137 aa)
- PilF, Type IV pilus assembly pilotin PilF, contains TPR repeats (COG3063): DAUD_RS11145 (WP_012303259.1, 209 aa)
- PilT, Type IV pilus retraction ATPase PilT/PilU (COG2805): DAUD_RS04795 (WP_012302050.1, 372 aa), DAUD_RS04875 (WP_012302067.1, 365 aa)
- PilW, Type IV pilus minor pilin/pseudopilin PilW (COG4966): DAUD_RS04840 (WP_041570827.1, 542 aa), DAUD_RS05010 (WP_166485122.1, 183 aa), DAUD_RS11555 (WP_012302071.1, 156 aa)
Not found in this genome: EpsS (COG6003), GspC (COG3031), GspN (COG6001), GspS (COG6002), ComE (COG4796), PulJ (COG4795), FimV (COG3170), PilJ (COG6004), PilV (COG4967), PilX (COG4726), PilY1 (COG3419), PilX2 (COG6006), PilY2 (COG6005)

Pathway or system: Type II secretion/Type IV pili.
